Methionine biosynthesis in Thermomonas brevis KACC 16975

Genome GCF_014395425.1 (Gammaproteobacteria); 7 of 10 orthologous groups present.

- ThrA, Homoserine dehydrogenase (COG0460; EC 1.1.1.3): H9L17_RS02610 (WP_187570825.1, 828 aa)
- MetC, Cystathionine gamma-synthase (COG0626; EC 2.5.1.48): H9L17_RS05250 (WP_187571291.1, 401 aa), H9L17_RS10965 (WP_246455221.1, 383 aa), H9L17_RS14170 (WP_187570061.1, 391 aa)
- MET2, Homoserine O-acetyltransferase (COG2021; EC 2.3.1.31): H9L17_RS01760 (WP_187570669.1, 383 aa), H9L17_RS05255 (WP_246455168.1, 350 aa)
- MetE, Methionine synthase II (cobalamin-independent) (COG0620; EC 2.1.1.14): H9L17_RS15085 (WP_187570230.1, 762 aa)
- MetH1, Methionine synthase I (cobalamin-dependent), methyltransferase domain (COG0646; EC 2.1.1.13): H9L17_RS00090 (WP_187570396.1, 367 aa)
- MetH2, Methionine synthase I, cobalamin-binding domain (COG1410; EC 2.1.1.13): H9L17_RS00085 (WP_187570395.1, 895 aa)
- MetK, S-adenosylmethionine synthetase (COG0192; EC 2.5.1.6): H9L17_RS11480 (WP_187569579.1, 403 aa)
Not found in this genome: MetA (COG1897), MET17 (COG2873), MetK2 (COG1812)
